Cell wall biosynthesis in Dialister micraerophilus DSM 19965
Subsystem of AGORA2 Dialister micraerophilus DSM 19965, a genome-scale metabolic model of Dialister micraerophilus DSM 19965, version 2.01. It holds 28 reactions and 16 genes.

reaction | equation | compartment | EC | gene rule | PMID
G1PACT: glucosamine-1-phosphate N-acetyltransferase | Acetyl-CoA + D-Glucosamine 1-phosphate -> N-Acetyl-D-glucosamine 1-phosphate + CoA + H+ | cytosol | 2.3.1.157 | HMPREF9083_RS05635 and HMPREF9083_RS05635 | -
HDG3PACT: Hexadecanoyl(palmitoyl)-glycerol-3-phosphate O-acyltransferase | Glycerol 3-phosphate + fa6coa,Iso-C16:0 CoA Isohexadecanoyl-CoA <-> 1-hexadecanoyl-sn-glycerol 3-phosphate + CoA | cytosol | - | HMPREF9083_RS01820 and HMPREF9083_RS01715 | -
PGAMT: phosphoglucosamine mutase | D-Glucosamine 1-phosphate <-> D-Glucosamine 6-phosphate | cytosol | 5.4.2.10 | HMPREF9083_RS04675 | -
SGAT: Stearoyl-glycerol-3-phosphate O-acyltransferase | Glycerol 3-phosphate + Stearoyl-CoA (n-C18:0CoA) -> 1-octadecanoyl-sn-glycerol 3-phosphate + CoA | cytosol | - | HMPREF9083_RS01820 and HMPREF9083_RS01715 | -
TDG3PACT: Tetradecanoyl-CoA(myristoyl)-glycerol-3-phosphate O-acyltransferase | Glycerol 3-phosphate + Tetradecanoyl-CoA (n-C14:0CoA) <-> 1-tetradecanoyl-sn-glycerol 3-phosphate + CoA | cytosol | - | HMPREF9083_RS01715 and HMPREF9083_RS01820 | -
TDPDRE: DTDP-4-Dehydrorhamnose 3, 5-Epimerase | dTDP-4-dehydro-6-deoxy-alpha-D-glucose(2-) -> dTDP-4-dehydro-6-deoxy-L-mannose(2-) | cytosol | 5.1.3.13 | - | -
TECA5S140: myristoyl-lipoteichoic acid synthesis (n=24), linked, N-acetylglucosamine substituted | Myristoyllipoteichoic acid (n=24), linked, unsubstituted + 24 UDP-N-acetyl-alpha-D-glucosamine(2-) <-> 24 H+ + Myristoyllipoteichoic acid (n=24), linked, N-acetyl-D-glucosamine + 24 UDP | cytosol | 2.7.8.- | HMPREF9083_RS02700 | -
TECA5S160: palmitoyl-lipoteichoic acid synthesis (n=24), linked, N-acetylglucosamine substituted | Palmitoyllipoteichoic acid (n=24), linked, unsubstituted + 24 UDP-N-acetyl-alpha-D-glucosamine(2-) <-> 24 H+ + Palmitoyllipoteichoic acid (n=24), linked, N-acetyl-D-glucosamine + 24 UDP | cytosol | 2.7.8.- | HMPREF9083_RS02700 | -
TECA5S180: stearoyl-lipoteichoic acid synthesis (n=24), linked, N-acetylglucosamine substituted | Stearoyllipoteichoic acid (n=24), linked, unsubstituted + 24 UDP-N-acetyl-alpha-D-glucosamine(2-) <-> 24 H+ + Stearoyllipoteichoic acid (n=24), linked, N-acetyl-D-glucosamine + 24 UDP | cytosol | 2.7.8.- | HMPREF9083_RS02700 | -
TECA5SAI15: anteisopentadecanoyl-lipoteichoic acid synthesis (n=24), linked, N-acetylglucosamine substituted | Anteisopentadecanoyllipoteichoic acid (n=24), linked, unsubstituted + 24 UDP-N-acetyl-alpha-D-glucosamine(2-) <-> Anteisopentadecanoyllipoteichoic acid (n=24), linked, N-acetyl-D-glucosamine + 24 H+ + 24 UDP | cytosol | 2.7.8.- | HMPREF9083_RS02700 | -
TECA5SAI17: anteisoheptadecanoyl-lipoteichoic acid synthesis (n=24), linked, N-acetylglucosamine substituted | Anteisoheptadecanoyllipoteichoic acid (n=24), linked, unsubstituted + 24 UDP-N-acetyl-alpha-D-glucosamine(2-) <-> Anteisoheptadecanoyllipoteichoic acid (n=24), linked, N-acetyl-D-glucosamine + 24 H+ + 24 UDP | cytosol | 2.7.8.- | HMPREF9083_RS02700 | -
TECA5SI14: isotetradecanoyl-lipoteichoic acid synthesis (n=24), linked, N-acetylglucosamine substituted | Isotetradecanoyllipoteichoic acid (n=24), linked, unsubstituted + 24 UDP-N-acetyl-alpha-D-glucosamine(2-) <-> 24 H+ + Isotetradecanoyllipoteichoic acid (n=24), linked, N-acetyl-D-glucosamine + 24 UDP | cytosol | 2.7.8.- | HMPREF9083_RS02700 | -
TECA5SI15: isopentadecanoyl-lipoteichoic acid synthesis (n=24), linked, N-acetylglucosamine substituted | Isopentadecanoyllipoteichoic acid (n=24), linked, unsubstituted + 24 UDP-N-acetyl-alpha-D-glucosamine(2-) <-> 24 H+ + Isopentadecanoyllipoteichoic acid (n=24), linked, N-acetyl-D-glucosamine + 24 UDP | cytosol | 2.7.8.- | HMPREF9083_RS02700 | -
TECA5SI16: isohexadecanoyl-lipoteichoic acid synthesis (n=24), linked, N-acetylglucosamine substituted | Isohexadecanoyllipoteichoic acid (n=24), linked, unsubstituted + 24 UDP-N-acetyl-alpha-D-glucosamine(2-) <-> 24 H+ + Isohexadecanoyllipoteichoic acid (n=24), linked, N-acetyl-D-glucosamine + 24 UDP | cytosol | 2.7.8.- | HMPREF9083_RS02700 | -
TECA5SI17: isoheptadecanoyl-lipoteichoic acid synthesis (n=24), linked, N-acetylglucosamine substituted | Isoheptadecanoyllipoteichoic acid (n=24), linked, unsubstituted + 24 UDP-N-acetyl-alpha-D-glucosamine(2-) <-> 24 H+ + Isoheptadecanoyllipoteichoic acid (n=24), linked, N-acetyl-D-glucosamine + 24 UDP | cytosol | 2.7.8.- | HMPREF9083_RS02700 | -
UAPGR: UDP-N-acetylenolpyruvoylglucosamine reductase | H+ + NADPH + UDP-N-acetyl-3-O-(1-carboxyvinyl)-D-glucosamine -> NADP+ + UDP-N-acetylmuramate | cytosol | 1.1.1.158 | HMPREF9083_RS02025 or HMPREF9083_RS01325 | -
UAMAS: UDP-N-acetylmuramoyl-L-alanine synthetase | L-alanine + ATP + UDP-N-acetylmuramate -> ADP + H+ + phosphate + UDP-N-acetylmuramoyl-L-alanine | cytosol | 6.3.2.8 | HMPREF9083_RS05935 | -
UAMAGS: UDP-N-acetylmuramoyl-L-alanyl-D-glutamate synthetase | ATP + D-Glutamate + UDP-N-acetylmuramoyl-L-alanine -> ADP + H+ + phosphate + UDP-N-acetylmuramoyl-L-alanyl-D-glutamate | cytosol | 6.3.2.9 | HMPREF9083_RS05925 | -
UAAGDS: UDP-N-acetylmuramoyl-L-alanyl-D-glutamyl-meso-2,6-diaminopimelate synthetase | meso-2,6-Diaminoheptanedioate + ATP + UDP-N-acetylmuramoyl-L-alanyl-D-glutamate -> ADP + H+ + phosphate + UDP-N-acetylmuramoyl-L-alanyl-D-gamma-glutamyl-meso-2,6-diaminopimelate | cytosol | 6.3.2.13 | HMPREF9083_RS05910 | -
UGMDDS: UDP-N-acetylmuramoyl-L-alanyl-D-glutamyl-meso-2,6-diaminopimeloyl-D-alanyl-D-alanine synthetase | D-Alanyl-D-alanine + ATP + UDP-N-acetylmuramoyl-L-alanyl-D-gamma-glutamyl-meso-2,6-diaminopimelate -> ADP + H+ + phosphate + UDP-N-acetylmuramoyl-L-alanyl-D-glutamyl-meso-2,6-diaminopimeloyl-D-alanyl-D-alanine | cytosol | 6.3.2.15 | - | -
PAPPT3: phospho-N-acetylmuramoyl-pentapeptide-transferase (meso-2,6-diaminopimelate) | Undecaprenyl phosphate + UDP-N-acetylmuramoyl-L-alanyl-D-glutamyl-meso-2,6-diaminopimeloyl-D-alanyl-D-alanine -> Undecaprenyl-diphospho-N-acetylmuramoyl-L-alanyl-D-glutamyl-meso-2,6-diaminopimeloyl-D-alanyl-D-alanine + UMP | cytosol | 2.7.8.13 | HMPREF9083_RS05920 | -
UAGPT3: UDP-N-acetylglucosamine-N-acetylmuramyl-(pentapeptide)pyrophosphoryl-undecaprenol N-acetylglucosamine transferase | UDP-N-acetyl-alpha-D-glucosamine(2-) + Undecaprenyl-diphospho-N-acetylmuramoyl-L-alanyl-D-glutamyl-meso-2,6-diaminopimeloyl-D-alanyl-D-alanine -> H+ + Undecaprenyl-diphospho-N-acetylmuramoyl-(N-acetylglucosamine)-L-ala-D-glu-meso-2,6-diaminopimeloyl-D-ala-D-ala + UDP | cytosol | 2.4.1.227 | HMPREF9083_RS05930 | -
PEPGLY: Peptidoglycan subunit synthesis | Peptidoglycan polymer (n-1 subunits) + H+ + Undecaprenyl-diphospho-N-acetylmuramoyl-(N-acetylglucosamine)-L-ala-D-glu-meso-2,6-diaminopimeloyl-D-ala-D-ala -> Peptidoglycan polymer (n subunits) + CO2 + Undecaprenyl diphosphate | cytosol | - | HMPREF9083_RS04220 or HMPREF9083_RS02820 | -
UDCPDP: undecaprenyl-diphosphatase | H2O + Undecaprenyl diphosphate -> H+ + phosphate + Undecaprenyl phosphate | cytosol | 3.6.1.27 | HMPREF9083_RS01130 | -
ACGAMT: UDP-N-acetylglucosamine:undecaprenylphosphate N-acetylglucosamine -1-phosphate transferase | UDP-N-acetyl-alpha-D-glucosamine(2-) + Undecaprenyl phosphate -> UMP + Undecaprenyl diphospho N-acetyl-glucosamine | cytosol | 2.7.8.33 | HMPREF9083_RS02700 | -
PAPPT2: phospho-N-acetylmuramoyl-pentapeptide-transferase (gamma-glutamate) | UDP-N-acetylmuramoyl-L-alanyl-gamma-D-glutamyl-L-lysyl-D-alanyl-D-alanine + Undecaprenyl phosphate -> Undecaprenyl-diphospho-N-acetylmuramoyl-L-alanyl-gamma-D-glutamyl-L-lysyl-D-alanyl-D-alanine + UMP | cytosol | 2.7.8.13 | HMPREF9083_RS05920 | -
UAGPT2: UDP-N-acetylglucosamine-N-acetylmuramyl-(pentapeptide)pyrophosphoryl-undecaprenol N-acetylglucosamine transferase | Undecaprenyl-diphospho-N-acetylmuramoyl-L-alanyl-gamma-D-glutamyl-L-lysyl-D-alanyl-D-alanine + UDP-N-acetyl-alpha-D-glucosamine(2-) -> H+ + Undecaprenyl-diphospho-N-acetylmuramoyl-(N-acetylglucosamine)-L-alanyl-gamma-D-glutamyl-L-lysyl-D-alanyl-D-alanine + UDP | cytosol | 2.4.1.227 | HMPREF9083_RS05930 | -
UDCPDPS: Undecaprenyl diphosphate synthase | Farnesyl diphosphate + 8 Isopentenyl diphosphate -> 8 Diphosphate + Undecaprenyl diphosphate | cytosol | 2.5.1.31 | HMPREF9083_RS00215 | -

Genes: HMPREF9083_RS02700, HMPREF9083_RS05635, HMPREF9083_RS01820, HMPREF9083_RS01715, HMPREF9083_RS05920, HMPREF9083_RS04220, HMPREF9083_RS02820, HMPREF9083_RS04675, HMPREF9083_RS05910, HMPREF9083_RS05930, HMPREF9083_RS05925, HMPREF9083_RS05935, HMPREF9083_RS02025, HMPREF9083_RS01325, HMPREF9083_RS01130, HMPREF9083_RS00215